L-valine degradation in Monilinia fructicola

Class: Amino-acid degradation. Proteins placed by automatic annotation (unreviewed entries).

Member: 3-hydroxyisobutyrate dehydrogenase (EC 1.1.1.31). Genes: EYC84_000469 (A0A5M9JRT5)
  3-hydroxy-2-methylpropanoate + NAD(+) = 2-methyl-3-oxopropanoate + NADH + H(+) [RHEA:17681]
